CTP biosynthesis via salvage pathway in Colletotrichum graminicola M1.001

Class: Pyrimidine metabolism. Proteins placed by automatic annotation (unreviewed entries).

Sub-pathway: CTP from cytidine
Step 1 of 3: uridine/cytidine kinase (EC 2.7.1.48). Genes: GLRG_05778 (E3QIM4)
  cytidine + ATP = CMP + ADP + H(+) [RHEA:24674]
  uridine + ATP = UMP + ADP + H(+) [RHEA:16825]
